A KEGG organism pathway
Organism: Mycobacterium avium 104 (Prokaryotes > Bacteria > Actinomycetota > Mycobacterium)
Genes are placed on KEGG's reference pathway by orthology. The organism may not use every step.

[Reactions]
L-Tyrosine => L-Tyrosyl-tRNA(Tyr). ATP + L-Tyrosine + tRNA(Tyr) <=> AMP + Diphosphate + L-Tyrosyl-tRNA(Tyr) (R02918, EC 6.1.1.1). Catalysed by tyrosyl-tRNA synthetase: tyrS (MAV_3082).
L-Alanine => L-Alanyl-tRNA. ATP + L-Alanine + tRNA(Ala) <=> AMP + Diphosphate + L-Alanyl-tRNA (R03038, EC 6.1.1.7). Catalysed by alanyl-tRNA synthetase: alaS (MAV_3431).
L-Asparaginyl-tRNA(Asn) => L-Aspartyl-tRNA(Asn). L-Asparaginyl-tRNA(Asn) + L-Glutamate + Orthophosphate + ADP <=> L-Aspartyl-tRNA(Asn) + L-Glutamine + ATP + H2O (R04212, EC 6.3.5.6). Catalysed by aspartyl-tRNA(Asn)/glutamyl-tRNA(Gln) amidotransferase subunit A: MAV_3859; aspartyl-tRNA(Asn)/glutamyl-tRNA(Gln) amidotransferase subunit B: MAV_3856; aspartyl-tRNA(Asn)/glutamyl-tRNA(Gln) amidotransferase subunit C: gatC (MAV_3860).
L-Cysteine => L-Cysteinyl-tRNA(Cys). ATP + L-Cysteine + tRNA(Cys) <=> AMP + Diphosphate + L-Cysteinyl-tRNA(Cys) (R03650, EC 6.1.1.16). Catalysed by cysteinyl-tRNA synthetase: cysS (MAV_0573).
Glutaminyl-tRNA => L-Glutamyl-tRNA(Gln). Glutaminyl-tRNA + L-Glutamate + Orthophosphate + ADP <=> L-Glutamyl-tRNA(Gln) + L-Glutamine + ATP + H2O (R03905, EC 6.3.5.7). Catalysed by aspartyl-tRNA(Asn)/glutamyl-tRNA(Gln) amidotransferase subunit A: MAV_3859; aspartyl-tRNA(Asn)/glutamyl-tRNA(Gln) amidotransferase subunit B: MAV_3856; aspartyl-tRNA(Asn)/glutamyl-tRNA(Gln) amidotransferase subunit C: gatC.
Glycine => Glycyl-tRNA(Gly). ATP + Glycine + tRNA(Gly) <=> AMP + Diphosphate + Glycyl-tRNA(Gly) (R03654, EC 6.1.1.14). Catalysed by glycyl-tRNA synthetase: glyS (MAV_2038).
L-Histidine => L-Histidyl-tRNA(His). ATP + L-Histidine + tRNA(His) <=> AMP + Diphosphate + L-Histidyl-tRNA(His) (R03655, EC 6.1.1.21). Catalysed by histidyl-tRNA synthetase: hisS (MAV_3460).
L-Isoleucine => L-Isoleucyl-tRNA(Ile). ATP + L-Isoleucine + tRNA(Ile) <=> AMP + Diphosphate + L-Isoleucyl-tRNA(Ile) (R03656, EC 6.1.1.5). Catalysed by isoleucyl-tRNA synthetase: ileS (MAV_3235).
L-Leucine => L-Leucyl-tRNA. ATP + L-Leucine + tRNA(Leu) <=> AMP + Diphosphate + L-Leucyl-tRNA (R03657, EC 6.1.1.4). Catalysed by leucyl-tRNA synthetase: leuS (MAV_0055).
L-Lysine => L-Lysyl-tRNA. ATP + L-Lysine + tRNA(Lys) <=> AMP + Diphosphate + L-Lysyl-tRNA (R03658, EC 6.1.1.6). Catalysed by lysyl-tRNA synthetase, class II: lysS (MAV_0554), MAV_3128.
L-Methionine => L-Methionyl-tRNA. ATP + L-Methionine + tRNA(Met) <=> AMP + Diphosphate + L-Methionyl-tRNA (R03659, EC 6.1.1.10). Catalysed by methionyl-tRNA synthetase: metG (MAV_1145).
L-Methionyl-tRNA + 10-Formyltetrahydrofolate <=> Tetrahydrofolate + N-Formylmethionyl-tRNA (R03940, EC 2.1.2.9). Catalysed by methionyl-tRNA formyltransferase: fmt (MAV_3372).
L-Phenylalanine => L-Phenylalanyl-tRNA(Phe). ATP + L-Phenylalanine + tRNA(Phe) <=> AMP + Diphosphate + L-Phenylalanyl-tRNA(Phe) (R03660, EC 6.1.1.20). Catalysed by phenylalanyl-tRNA synthetase alpha chain: pheS (MAV_3120); phenylalanyl-tRNA synthetase beta chain: pheT (MAV_3119).
L-Proline => L-Prolyl-tRNA(Pro). ATP + L-Proline + tRNA(Pro) <=> AMP + Diphosphate + L-Prolyl-tRNA(Pro) (R03661, EC 6.1.1.15). Catalysed by prolyl-tRNA synthetase: proS (MAV_3700).
L-Serine => L-Seryl-tRNA(Ser). ATP + L-Serine + tRNA(Ser) <=> AMP + Diphosphate + L-Seryl-tRNA(Ser) (R03662, EC 6.1.1.11). Catalysed by seryl-tRNA synthetase: serS (MAV_0194).
L-Threonine => L-Threonyl-tRNA(Thr). ATP + L-Threonine + tRNA(Thr) <=> AMP + Diphosphate + L-Threonyl-tRNA(Thr) (R03663, EC 6.1.1.3). Catalysed by threonyl-tRNA synthetase: thrS (MAV_3490).
L-Tryptophan => L-Tryptophanyl-tRNA(Trp). ATP + L-Tryptophan + tRNA(Trp) <=> AMP + Diphosphate + L-Tryptophanyl-tRNA(Trp) (R03664, EC 6.1.1.2). Catalysed by tryptophanyl-tRNA synthetase: trpS (MAV_4310).
L-Valine => L-Valyl-tRNA(Val). ATP + L-Valine + tRNA(Val) <=> AMP + Diphosphate + L-Valyl-tRNA(Val) (R03665, EC 6.1.1.9). Catalysed by valyl-tRNA synthetase: valS (MAV_1724).
L-Aspartate => L-Aspartyl-tRNA(Asp). tRNA(Asp) + L-Aspartate + ATP <=> L-Aspartyl-tRNA(Asp) + Diphosphate + AMP (R05577, EC 6.1.1.12). Catalysed by aspartyl-tRNA synthetase: aspS (MAV_3447).
L-Serine => L-Seryl-tRNA(Sec). ATP + L-Serine + tRNA(Sec) <=> AMP + Diphosphate + L-Seryl-tRNA(Sec) (R08218, EC 6.1.1.11). Catalysed by seryl-tRNA synthetase: serS.
L-Seryl-tRNA(Sec) => L-Selenocysteinyl-tRNA(Sec). L-Seryl-tRNA(Sec) + Selenophosphoric acid <=> L-Selenocysteinyl-tRNA(Sec) + Orthophosphate (R08219, EC 2.9.1.1). Catalysed by L-seryl-tRNA(Ser) seleniumtransferase: selA (MAV_0418).

[Other genes on the map]
MAV_0010: tRNA-Ala [K14218]
MAV_1106: tRNA-Ala [K14218]
MAV_3973: tRNA-Ala [K14218]
MAV_0252: tRNA-Arg [K14219]
MAV_1041: tRNA-Arg [K14219]
MAV_1506: tRNA-Arg [K14219]
MAV_1684: tRNA-Arg [K14219]
MAV_2046: tRNA-Asn [K14220]
MAV_0844: tRNA-Asp [K14221]
MAV_3529: tRNA-Cys [K14222]
MAV_1158: tRNA-Gln [K14223]
MAV_3842: tRNA-Gln [K14223]
MAV_0843: tRNA-Glu [K14224]
MAV_3841: tRNA-Glu [K14224]
MAV_1710: tRNA-Gly [K14225]
MAV_3528: tRNA-Gly [K14225]
MAV_4830: tRNA-Gly [K14225]
MAV_1663: tRNA-His [K14226]
MAV_0008: tRNA-Ile [K14227]
MAV_0025: tRNA-Leu [K14228]
MAV_1180: tRNA-Leu [K14228]
MAV_1561: tRNA-Leu [K14228]
MAV_2349: tRNA-Leu [K14228]
MAV_3160: tRNA-Leu [K14228]
MAV_0842: tRNA-Lys [K14229]
MAV_1657: tRNA-Lys [K14229]
MAV_2096: tRNA-Met [K14230]
MAV_4136: tRNA-Met [K14230]
MAV_4529: tRNA-Met [K14230]
MAV_0845: tRNA-Phe [K14231]
MAV_0443: tRNA-Pro [K14232]
MAV_1711: tRNA-Pro [K14232]
MAV_3062: tRNA-Pro [K14232]
MAV_0243: tRNA-Ser [K14233]
MAV_0251: tRNA-Ser [K14233]
MAV_0325: tRNA-Ser [K14233]
MAV_0380: tRNA-Ser [K14233]
MAV_0521: tRNA-Thr [K14234]
MAV_0699: tRNA-Thr [K14234]
MAV_4530: tRNA-Thr [K14234]
MAV_4524: tRNA-Trp [K14235]
MAV_4574: tRNA-Tyr [K14236]
MAV_2201: tRNA-Val [K14237]
MAV_3527: tRNA-Val [K14237]
MAV_3530: tRNA-Val [K14237]
MAV_0419: tRNA-Sec [K14238]

This pathway is Aminoacyl-tRNA biosynthesis - Mycobacterium avium 104.
KEGG pathway mav00970
Class: Genetic Information Processing > Translation
